Organism: Microbacterium lacticum. Proteins placed by automatic annotation (unreviewed entries).

Sub-pathway: (S)-malate from isocitrate
Step 2 of 2: malate synthase (EC 2.3.3.9). Genes: FHX68_1607 (A0A4Y3UJN9)
  glyoxylate + acetyl-CoA + H2O = (S)-malate + CoA + H(+) [RHEA:18181]

Pathway: glyoxylate cycle (carbohydrate metabolism) in Microbacterium lacticum.
